MapMan bin: Cell cycle organisation > cell cycle control > regulation > transcription factor (DEL)
Species: Davidia involucrata
Database: MapMan bin assignment (PLAZA 5.0)
Identifier: 13.1.2.3
Parent bin: Cell cycle organisation > cell cycle control > regulation

Genes assigned to this bin (4):
- Dinv20702
- Dinv02659
- Dinv33680
- Dinv35007
